MapMan bin: Photosynthesis > calvin cycle > fructose-1,6-bisphosphatase
Species: Lotus japonicus
Database: MapMan bin assignment (MapMan store resource 543)
Identifier: 1.2.6
Parent bin: Photosynthesis > calvin cycle

Genes assigned to this bin (1):
- lotjagi1g1v0574000
